# Coenzyme metabolism > thiamine pyrophosphate biosynthesis > hydroxymethylpyrimidine diphosphate biosynthesis > thiamine monophosphate phosphatase (Th2)

Organism: Calamus simplicifolius
Source: MapMan bin assignment (PLAZA 5.0)

Genes assigned to this bin (2):
- CALSI_Maker00005298
- CALSI_Maker00039801

Identifier: 7.2.1.3
Parent bin: Coenzyme metabolism > thiamine pyrophosphate biosynthesis > hydroxymethylpyrimidine diphosphate biosynthesis
